Folate biosynthesis in Georgenia faecalis ZLJ0423

Genome GCF_003710105.1 (Actinomycetota); 7 of 9 orthologous groups present.

- FolE, GTP cyclohydrolase I (COG0302; EC 3.5.4.16): EBO36_RS13245 (WP_241237127.1, 198 aa)
- NIF3, GTP cyclohydrolase II (COG0327; EC 3.5.4.16): EBO36_RS05700 (WP_122823759.1, 402 aa)
- FolB, Dihydroneopterin aldolase (COG1539; EC 4.1.2.25): EBO36_RS13235 (WP_122825030.1, 321 aa)
- FolK, 7,8-dihydro-6-hydroxymethylpterin-pyrophosphokinase (COG0801; EC 2.7.6.3): EBO36_RS13235 (WP_122825030.1, 321 aa)
- FolP, Dihydropteroate synthase (COG0294; EC 2.5.1.15): EBO36_RS13240 (WP_122825674.1, 290 aa)
- FolC, Folylpolyglutamate synthase/Dihydrofolate synthase (COG0285; EC 6.3.2.12;EC 6.3.2.17): EBO36_RS10580 (WP_122824590.1, 517 aa)
- FolA, Dihydrofolate reductase (COG0262; EC 1.5.1.3): EBO36_RS03940 (WP_122823461.1, 188 aa), EBO36_RS04565 (WP_122823570.1, 186 aa), EBO36_RS04905 (WP_122823624.1, 202 aa), EBO36_RS07055 (WP_122823991.1, 214 aa), EBO36_RS07060 (WP_122823992.1, 213 aa), EBO36_RS07065 (WP_244925386.1, 194 aa), EBO36_RS07585 (WP_122824080.1, 188 aa), EBO36_RS08625 (WP_122824242.1, 106 aa), EBO36_RS09565 (WP_122824404.1, 176 aa), EBO36_RS09920 (WP_122824457.1, 193 aa), EBO36_RS11565 (WP_122824760.1, 165 aa), EBO36_RS13525 (WP_122825080.1, 205 aa)
Not found in this genome: FolE2 (COG1469), PhoA (COG1785)
